Ligand: Ang2
Organism: Rattus norvegicus

Receptors in cell-cell communication lists:
Egfr: listed by ConnectomeDB2025; inferred from the human pair; PMID 29606349
Plxnb2: listed by ConnectomeDB2025; inferred from the human pair; PMID 29100074